Organism: Rattus norvegicus (translated from human by orthology)
Evidence: text mining, prediction, high-throughput screens or automatic expansion of pathway diagrams; not curated as such by hand

Text-mined or predicted regulation:
Transcription factors without a cited paper, each regulates transcription of [this gene product]: A0A8I5ZMQ8, E2f4, Egr1, Esr1, Ets1, Fos, Foxa1, Hnf4a, Mitf, Tfap2c, Zfp263 [PAZAR, DoRothEA confidence D]; A0A8I6AE94, A0A8I6AMA1, A6K2T4, Hbp1, Klf5, Maz, Mbd1, Mxi1, Myc, Nrf1, Smad4, Tbp, Zbtb7a, Zhx2 [ReMap, DoRothEA confidence D]; Creb3l1 [ARACNe-GTEx, ReMap, DoRothEA confidence C]; Esrra, Rad21 [ENCODE-proximal]

Target: Nrsn2
Identifier: A6KHN2